Pathway: Benzoate degradation - Bacillus haikouensis
KEGG pathway bhai00362
Organism: Bacillus haikouensis (Prokaryotes > Bacteria > Bacilli > Bacillus)
Derived from the reference map by orthology, which does not show that the pathway is active here.
Class: Metabolism > Xenobiotics biodegradation and metabolism

[Reactions]
* Catechol => 2-Hydroxymuconate semialdehyde. Catechol + Oxygen <=> 2-Hydroxymuconate semialdehyde (R00816, EC 1.13.11.2). Catalysed by catechol 2,3-dioxygenase: KJK41_18475.
* 2-Hydroxymuconate <=> gamma-Oxalocrotonate (R03966, EC 5.3.2.6). Catalysed by 4-oxalocrotonate tautomerase: KJK41_21075.
* 3-Oxoadipyl-CoA => Succinyl-CoA + Acetyl-CoA. Succinyl-CoA + Acetyl-CoA <=> CoA + 3-Oxoadipyl-CoA (R00829, EC 2.3.1.16). Catalysed by acetyl-CoA acyltransferase: KJK41_18290, KJK41_07900.
* 3-Hydroxypimeloyl-CoA => 3-Oxopimeloyl-CoA. 3-Hydroxypimeloyl-CoA + NAD+ <=> 3-Oxopimeloyl-CoA + NADH + H+ (R05305, EC 1.1.1.35). Catalysed by 3-hydroxyacyl-CoA dehydrogenase: KJK41_18295.
* 3-Oxopimeloyl-CoA => Glutaryl-CoA. 3-Oxopimeloyl-CoA + CoA <=> Glutaryl-CoA + Acetyl-CoA (R05586, EC 2.3.1.16). Catalysed by acetyl-CoA acyltransferase: KJK41_18290, KJK41_07900.
* Crotonoyl-CoA => (S)-3-Hydroxybutanoyl-CoA. (S)-3-Hydroxybutanoyl-CoA <=> Crotonoyl-CoA + H2O (R03026, EC 4.2.1.17). Catalysed by enoyl-CoA hydratase: KJK41_02240; enoyl-CoA hydratase: KJK41_16510.
* (S)-3-Hydroxybutanoyl-CoA => Acetoacetyl-CoA. (S)-3-Hydroxybutanoyl-CoA + NADP+ <=> Acetoacetyl-CoA + NADPH + H+ (R01976, EC 1.1.1.157). Catalysed by 3-hydroxybutyryl-CoA dehydrogenase: KJK41_20985, KJK41_02255.
* Acetoacetyl-CoA => Acetyl-CoA. 2 Acetyl-CoA <=> CoA + Acetoacetyl-CoA (R00238, EC 2.3.1.16, 2.3.1.9). Catalysed by acetyl-CoA C-acetyltransferase: KJK41_14715, KJK41_20990, KJK41_07365; acetyl-CoA acyltransferase: KJK41_18290, KJK41_07900.
* 3-Sulfocatechol => 2-Hydroxymuconate. 3-Sulfocatechol + Oxygen + H2O <=> 2-Hydroxymuconate + Sulfite (R07795, EC 1.13.11.2). Catalysed by catechol 2,3-dioxygenase: KJK41_18475.
